# Alanine, aspartate and glutamate metabolism - Shewanella livingstonensis
KEGG pathway slj00250
Organism: Shewanella livingstonensis (Prokaryotes > Bacteria > other Gammaproteobacteria > Shewanella)
The steps and any description are KEGG's general ones. This genome's genes are matched to them by orthology.
Class: Metabolism > Amino acid metabolism

GABA (gamma-Aminobutyrate) shunt (module M00027, partly present):
1) L-Glutamate => 4-Aminobutanoate. Reaction R00261. No gene is listed for this step.
2) 4-Aminobutanoate <=> Succinate semialdehyde. 4-Aminobutanoate + 2-Oxoglutarate <=> Succinate semialdehyde + L-Glutamate (R01648, EC 2.6.1.19). Catalysed by 4-aminobutyrate aminotransferase / (S)-3-amino-2-methylpropionate transaminase / 5-aminovalerate transaminase: EGC82_17185.
3) Succinate semialdehyde => Succinate. Succinate semialdehyde + NAD+ + H2O <=> Succinate + NADH + H+ (R00713, EC 1.2.1.16). Catalysed by succinate-semialdehyde dehydrogenase / glutarate-semialdehyde dehydrogenase: EGC82_17190. Alternatively: Succinate semialdehyde + NADP+ + H2O <=> Succinate + NADPH + H+ (R00714, EC 1.2.1.16, 1.2.1.79). Catalysed by succinate-semialdehyde dehydrogenase / glutarate-semialdehyde dehydrogenase: EGC82_17190.

Further reactions:
- L-Glutamate <=> Ammonia + 2-Oxoglutarate. L-Glutamate + NAD+ + H2O <=> 2-Oxoglutarate + Ammonia + NADH + H+ (R00243, EC 1.4.1.2). Catalysed by glutamate dehydrogenase: EGC82_10030.
- L-Glutamate <=> Ammonia + 2-Oxoglutarate. L-Glutamate + NADP+ + H2O <=> 2-Oxoglutarate + Ammonia + NADPH + H+ (R00248, EC 1.4.1.13). Catalysed by glutamate synthase (NADPH) large chain: EGC82_16935; glutamate synthase (NADPH) small chain: EGC82_16940.
- L-Glutamine + 2-Oxoglutarate => L-Glutamate. 2 L-Glutamate + NADP+ <=> L-Glutamine + 2-Oxoglutarate + NADPH + H+ (R00114, EC 1.4.1.13). Catalysed by glutamate synthase (NADPH) large chain: EGC82_16935; glutamate synthase (NADPH) small chain: EGC82_16940.
- L-Glutamate => L-Glutamine. ATP + L-Glutamate + Ammonia <=> ADP + Orthophosphate + L-Glutamine (R00253, EC 6.3.1.2). Catalysed by glutamine synthetase: EGC82_17230, EGC82_20855.
- L-Glutamine => Ammonia + L-Glutamate. L-Glutamine + H2O <=> L-Glutamate + Ammonia (R00256, EC 3.5.1.2, 6.3.5.5). Catalysed by glutaminase: EGC82_16505; carbamoyl-phosphate synthase large subunit: EGC82_06565; carbamoyl-phosphate synthase small subunit: EGC82_06560.
- L-Glutamine => Carbamoyl phosphate. 2 ATP + L-Glutamine + HCO3- + H2O <=> 2 ADP + Orthophosphate + L-Glutamate + Carbamoyl phosphate (R00575, EC 6.3.5.5). Catalysed by carbamoyl-phosphate synthase large subunit: EGC82_06565; carbamoyl-phosphate synthase small subunit: EGC82_06560.
- L-Glutamine => D-Glucosamine 6-phosphate. L-Glutamine + D-Fructose 6-phosphate <=> L-Glutamate + D-Glucosamine 6-phosphate (R00768, EC 2.6.1.16). Catalysed by glutamine---fructose-6-phosphate transaminase (isomerizing): glmS (EGC82_00985).
- L-Glutamine => 5-Phosphoribosylamine. 5-Phosphoribosylamine + Diphosphate + L-Glutamate <=> L-Glutamine + 5-Phospho-alpha-D-ribose 1-diphosphate + H2O (R01072, EC 2.4.2.14). Catalysed by amidophosphoribosyltransferase: EGC82_14315.
- (S)-1-Pyrroline-5-carboxylate <=> L-Glutamate. (S)-1-Pyrroline-5-carboxylate + NAD+ + 2 H2O <=> L-Glutamate + NADH + H+ (R00707, EC 1.2.1.88). Catalysed by RHH-type transcriptional regulator, proline utilization regulon repressor / proline dehydrogenase / delta 1-pyrroline-5-carboxylate dehydrogenase: putA (EGC82_04375).
- (S)-1-Pyrroline-5-carboxylate <=> L-Glutamate. (S)-1-Pyrroline-5-carboxylate + NADP+ + 2 H2O <=> L-Glutamate + NADPH + H+ (R00708, EC 1.2.1.88). Catalysed by RHH-type transcriptional regulator, proline utilization regulon repressor / proline dehydrogenase / delta 1-pyrroline-5-carboxylate dehydrogenase: putA.
- L-Alanine <=> Pyruvate. L-Alanine + 2-Oxoglutarate <=> Pyruvate + L-Glutamate (R00258, EC 2.6.1.2). Catalysed by alanine-synthesizing transaminase: EGC82_12040.
- Pyruvate => L-Alanine. L-Alanine + NAD+ + H2O <=> Pyruvate + Ammonia + NADH + H+ (R00396, EC 1.4.1.1). Catalysed by alanine dehydrogenase: ald (EGC82_12715).
- L-Alanine => Pyruvate. L-Alanine + Glyoxylate <=> Pyruvate + Glycine (R00369, EC 2.6.1.44). Catalysed by alanine-glyoxylate transaminase / serine-glyoxylate transaminase / serine-pyruvate transaminase: EGC82_03620.
- L-Aspartate <=> Oxaloacetate. L-Aspartate + 2-Oxoglutarate <=> Oxaloacetate + L-Glutamate (R00355, EC 2.6.1.1). Catalysed by aspartate aminotransferase: EGC82_10555.
- L-Aspartate => Oxaloacetate. L-Aspartate + H2O + Oxygen <=> Oxaloacetate + Ammonia + Hydrogen peroxide (R00357, EC 1.4.3.16). Catalysed by L-aspartate oxidase: EGC82_16860.
- L-Asparagine => L-Aspartate. L-Asparagine + H2O <=> L-Aspartate + Ammonia (R00485, EC 3.5.1.1). Catalysed by L-asparaginase: EGC82_10450, EGC82_17940; L-asparaginase / beta-aspartyl-peptidase: EGC82_14075.
- L-Aspartate => Fumarate. L-Aspartate <=> Fumarate + Ammonia (R00490, EC 4.3.1.1). Catalysed by aspartate ammonia-lyase: aspA (EGC82_17945).
- L-Aspartate <=> L-Asparagine. ATP + L-Aspartate + L-Glutamine + H2O <=> AMP + Diphosphate + L-Asparagine + L-Glutamate (R00578, EC 6.3.5.4). Catalysed by asparagine synthase (glutamine-hydrolysing): EGC82_09390.
- L-Aspartate => N6-(1,2-Dicarboxyethyl)-AMP. GTP + IMP + L-Aspartate <=> GDP + Orthophosphate + N6-(1,2-Dicarboxyethyl)-AMP (R01135, EC 6.3.4.4). Catalysed by adenylosuccinate synthase: EGC82_19105.
- N6-(1,2-Dicarboxyethyl)-AMP => Fumarate. N6-(1,2-Dicarboxyethyl)-AMP <=> Fumarate + AMP (R01083, EC 4.3.2.2). Catalysed by adenylosuccinate lyase: EGC82_09825.
- L-Aspartate => N-Carbamoyl-L-aspartate. Carbamoyl phosphate + L-Aspartate <=> Orthophosphate + N-Carbamoyl-L-aspartate (R01397, EC 2.1.3.2). Catalysed by aspartate carbamoyltransferase catalytic subunit: EGC82_17075.
- L-Aspartate => N-(L-Arginino)succinate. ATP + L-Citrulline + L-Aspartate <=> AMP + Diphosphate + N-(L-Arginino)succinate (R01954, EC 6.3.4.5). Catalysed by argininosuccinate synthase: EGC82_02185.

Compounds on the reference map, across all species:
Ammonia; Pyruvate; L-Glutamate; 2-Oxoglutarate; Oxaloacetate; L-Alanine; Succinate; L-Aspartate; L-Glutamine; Fumarate; L-Asparagine; Citrate; Carbamoyl phosphate; Succinate semialdehyde; 4-Aminobutanoate; D-Glucosamine 6-phosphate; D-Aspartate; N-Carbamoyl-L-aspartate; 2-Oxoglutaramate; N-Acetyl-L-aspartate; 2-Oxosuccinamate; 5-Phosphoribosylamine; N-(L-Arginino)succinate; N6-(1,2-Dicarboxyethyl)-AMP; (S)-1-Pyrroline-5-carboxylate; N-Acetylaspartylglutamate; beta-Citryl-L-glutamate; N-Acetylaspartylglutamylglutamate

Related pathways:
- Glycolysis / Gluconeogenesis; Citrate cycle (TCA cycle); Arginine biosynthesis; Purine metabolism; Pyrimidine metabolism; Glycine, serine and threonine metabolism; Monobactam biosynthesis; Lysine biosynthesis; Arginine and proline metabolism; Histidine metabolism; beta-Alanine metabolism; Cyanoamino acid metabolism; D-Amino acid metabolism; Glutathione metabolism; Amino sugar and nucleotide sugar metabolism; Pyruvate metabolism; Glyoxylate and dicarboxylate metabolism; Butanoate metabolism; C5-Branched dibasic acid metabolism; Nicotinate and nicotinamide metabolism; Pantothenate and CoA biosynthesis; Porphyrin metabolism; Nitrogen metabolism
